A KEGG organism pathway
Organism: Myotis yumanensis (Yuma myotis) (Eukaryotes > Animals > Mammals > Chiroptera)
The steps and any description are KEGG's general ones. This genome's genes are matched to them by orthology.

[Interactions and regulation (reference wiring, genes placed by orthology)]
  139021300 [CDKN2A] inhibits MDM2.
  MDM2 inhibits TP53.
  TP53 induces expression of FAS, BAX, BAK1, PMAIP1 and BBC3 (this link is lost in the disease state).
  FASLG activates FAS.
  FAS activates FADD.
  FADD activates CASP8.
  CASP8 activates CASP3 and BID.
  CASP8 activates ATM and TP53 by phosphorylation.
  ATM activates TP53 by phosphorylation.
  ERBB2 activates PIK3CD group (PIK3CD, PIK3CA, PIK3CB, PIK3R3, PIK3R1, PIK3R2).
  ERBB2 indirectly activates MAPK1/MAPK3.
  PIK3CD group activates PDPK1.
  PDPK1 activates AKT2/AKT3/AKT1.
  AKT2/AKT3/AKT1 activates CDKN1A by phosphorylation.
  AKT2/AKT3/AKT1 inhibits BAD and CASP9 by phosphorylation.
  AKT2/AKT3/AKT1 indirectly activates BIRC2/139017453 [BIRC2_3].
  BIRC2/139017453 [BIRC2_3] inhibits CASP3 and CASP9.
  CASP9 activates CASP3.
  CDKN1A inhibits CASP3 and MAP3K5.
  BAD inhibits BCL2L1 and BCL2.
  BCL2 inhibits BAX and BAK1.
  BCL2L1 inhibits BAX and BAK1.
  MAPK1/MAPK3 inhibits BAD by phosphorylation.
  138995397 [CYC]/139022150 [CYC] binds APAF1.
  The complex of APAF1 + 138995397 [CYC]/139022150 [CYC] activates CASP9.
  PMAIP1 inhibits BCL2L1 and BCL2.
  BBC3 inhibits BCL2L1 and BCL2.

[Genes]
  PIK3CD (139002846): (RefSeq) phosphatidylinositol 4,5-bisphosphate 3-kinase catalytic subunit delta isoform isoform X1 [K00922; EC 2.7.1.153]
  PIK3CA (139004081): (RefSeq) phosphatidylinositol 4,5-bisphosphate 3-kinase catalytic subunit alpha isoform [K00922; EC 2.7.1.153]
  PIK3CB (139022390): (RefSeq) phosphatidylinositol 4,5-bisphosphate 3-kinase catalytic subunit beta isoform isoform X1 [K00922; EC 2.7.1.153]
  APAF1 (139007440): apoptotic protease-activating factor [K02084]
  BAD (139018700): Bcl-2-antagonist of cell death [K02158]
  BAX (138999802): apoptosis regulator BAX [K02159]
  BCL2 (139013922): apoptosis regulator Bcl-2 [K02161]
  CASP3 (139005903): caspase 3 [K02187; EC 3.4.22.56]
  REV3L (139012249): DNA polymerase zeta [K02350; EC 2.7.7.7]
  FADD (139018843): FAS-associated death domain protein [K02373]
  PIK3R3 (139003233): (RefSeq) phosphatidylinositol 3-kinase regulatory subunit gamma [K02649]
  PIK3R1 (139008634): (RefSeq) phosphatidylinositol 3-kinase regulatory subunit alpha isoform X1 [K02649]
  PIK3R2 (139011132): (RefSeq) phosphatidylinositol 3-kinase regulatory subunit beta [K02649]
  TOP2A (138993987): DNA topoisomerase II [K03164; EC 5.6.2.2]
  TOP2B (139022310): DNA topoisomerase II [K03164; EC 5.6.2.2]
  POLH (139012485): DNA polymerase eta [K03509; EC 2.7.7.7]
  MAPK1 (138997965): mitogen-activated protein kinase 1/3 [K04371; EC 2.7.11.24]
  MAPK3 (139009286): mitogen-activated protein kinase 1/3 [K04371; EC 2.7.11.24]
  FASLG (138995618): tumor necrosis factor ligand superfamily member 6 [K04389]
  FAS (139021905): tumor necrosis factor receptor superfamily member 6 [K04390]
  CASP8 (139014915): caspase 8 [K04398; EC 3.4.22.61]
  CASP9 (139002900): caspase 9 [K04399; EC 3.4.22.62]
  MAP3K5 (139012195): mitogen-activated protein kinase kinase kinase 5 [K04426; EC 2.7.11.25]
  TP53 (138994016): tumor protein p53 [K04451]
  AKT2 (138997067): RAC serine/threonine-protein kinase [K04456; EC 2.7.11.1]
  AKT3 (138999269): RAC serine/threonine-protein kinase [K04456; EC 2.7.11.1]
  AKT1 (139008629): RAC serine/threonine-protein kinase [K04456; EC 2.7.11.1]
  BCL2L1 (139013791): Bcl-2-like 1 (apoptosis regulator Bcl-X) [K04570]
  BID (139006721): BH3 interacting domain death agonist [K04726]
  ATM (139017489): serine-protein kinase ATM [K04728; EC 2.7.11.1]
  ERBB2 (138994326): receptor tyrosine-protein kinase erbB-2 [K05083; EC 2.7.10.1]
  ABCC2 (139021824): ATP-binding cassette, subfamily C (CFTR/MRP), member 2 [K05666]
  PDPK1 (139009153): (RefSeq) 3-phosphoinositide-dependent protein kinase 1 isoform X1 [K06276; EC 2.7.11.1]
  139021300: cyclin-dependent kinase inhibitor 2A [K06621]
  CDKN1A (139012562): cyclin-dependent kinase inhibitor 1A [K06625]
  MDM2 (139006927): (RefSeq) E3 ubiquitin-protein ligase Mdm2 [K06643; EC 2.3.2.27]
  MLH1 (138992765): DNA mismatch repair protein MLH1 [K08734]
  MSH2 (139019881): DNA mismatch repair protein MSH2 [K08735]
  MSH3 (139008715): DNA mismatch repair protein MSH3 [K08736]
  MSH6 (139019883): DNA mismatch repair protein MSH6 [K08737]
  138995397: cytochrome c-like [K08738]
  139022150: cytochrome c-like [K08738]
  PMAIP1 (139014572): phorbol-12-myristate-13-acetate-induced protein 1 [K10131]
  BBC3 (138999416): Bcl-2-binding component 3 [K10132]
  BRCA1 (138994789): breast cancer type 1 susceptibility protein [K10605; EC 2.3.2.27]
  XPA (139020992): DNA-repair protein complementing XP-A cells [K10847]
  ERCC1 (139000030): DNA excision repair protein ERCC-1 [K10849]
  BAK1 (139013263): Bcl-2 homologous antagonist/killer [K14021]
  SLC31A1 (139020847): solute carrier family 31 (copper transporter), member 1 [K14686]
  BIRC2 (139017452): baculoviral IAP repeat-containing protein 2/3 [K16060]
  139017453: baculoviral IAP repeat-containing protein 2/3 [K16060]
  ATP7B (139006649): P-type Cu+ transporter [K17686; EC 7.2.2.8]
  GSTP1 (139018819): glutathione S-transferase P [K23790; EC 2.5.1.18]

Name of this pathway: Platinum drug resistance - Myotis yumanensis (Yuma myotis)
KEGG pathway myum01524
Class: Human Diseases > Drug resistance: antineoplastic
